# Aminobenzoate degradation - Fulvivirga ulvae
KEGG pathway fua00627
Organism: Fulvivirga ulvae (Prokaryotes > Bacteria > Bacteroidota > Fulvivirga)
Derived from the reference map by orthology, which does not show that the pathway is active here.
Class: Metabolism > Xenobiotics biodegradation and metabolism

[Reactions]
  Benzoyl phosphate => Benzoate. Benzoyl phosphate + H2O <=> Benzoate + Orthophosphate (R01421, EC 3.6.1.7). Catalysed by acylphosphatase: LVD17_11365.
  Crotonoyl-CoA => (S)-3-Hydroxybutanoyl-CoA. (S)-3-Hydroxybutanoyl-CoA <=> Crotonoyl-CoA + H2O (R03026, EC 4.2.1.17). Catalysed by enoyl-CoA hydratase: LVD17_03980.
  Benzonitrile => Benzoate. Benzonitrile + 2 H2O <=> Benzoate + Ammonia (R05591, EC 3.5.5.1). Catalysed by nitrilase: LVD17_09425.
